A KEGG organism pathway
Organism: Desulfoscipio gibsoniae (Prokaryotes > Bacteria > Clostridia > Desulfoscipio)
Genes are placed on KEGG's reference pathway by orthology. The organism may not use every step.

Reactions:
* Phenylacetic acid => Phenylacetyl-CoA. ATP + Phenylacetic acid + CoA <=> AMP + Diphosphate + Phenylacetyl-CoA (R02539, EC 6.2.1.30). Catalysed by phenylacetate-CoA ligase: Desgi_1415, Desgi_0740, Desgi_1418, Desgi_3983, Desgi_3601, Desgi_2957, Desgi_3874.
* 2-(1,2-Epoxy-1,2-dihydrophenyl)acetyl-CoA <=> 2-Oxepin-2(3H)-ylideneacetyl-CoA (R09837, EC 5.3.3.18). Catalysed by 2-(1,2-epoxy-1,2-dihydrophenyl)acetyl-CoA isomerase: Desgi_0475.
* 3-Oxo-5,6-dehydrosuberyl-CoA => 5-Carboxy-2-pentenoyl-CoA. 3-Oxo-5,6-dehydrosuberyl-CoA + CoA <=> 5-Carboxy-2-pentenoyl-CoA + Acetyl-CoA (R09839, EC 2.3.1.223). Catalysed by 2-(1,2-epoxy-1,2-dihydrophenyl)acetyl-CoA isomerase: Desgi_0475.
* (3S)-3-Hydroxyadipyl-CoA => 3-Oxoadipyl-CoA. (3S)-3-Hydroxyadipyl-CoA + NAD+ <=> 3-Oxoadipyl-CoA + NADH + H+ (R06941, EC 1.1.1.157). Catalysed by 3-hydroxybutyryl-CoA dehydrogenase: Desgi_1421, Desgi_1924, Desgi_0471, Desgi_0474, Desgi_0500, Desgi_4671, Desgi_2330, Desgi_2711.
* Phenylacetyl-CoA => Phenylacetic acid. Phenylacetyl-CoA + H2O <=> Phenylacetic acid + CoA (R09840, EC 3.1.2.-). Catalysed by acyl-CoA thioesterase: Desgi_2410, Desgi_3337.
* Phenylpyruvate <=> L-Phenylalanine. L-Phenylalanine + 2-Oxoglutarate <=> Phenylpyruvate + L-Glutamate (R00694, EC 2.6.1.1, 2.6.1.9). Catalysed by aspartate aminotransferase: Desgi_3000; histidinol-phosphate aminotransferase: Desgi_3214, Desgi_2466; aspartate aminotransferase: Desgi_3270.
* Phenylethyl alcohol <=> Phenylacetaldehyde. Phenylethyl alcohol + NAD+ <=> Phenylacetaldehyde + NADH + H+ (R02611, EC 1.1.1.90). Catalysed by aryl-alcohol dehydrogenase: Desgi_2924.

The pathway described above: Phenylalanine metabolism - Desulfoscipio gibsoniae
KEGG pathway dgi00360
Class: Metabolism > Amino acid metabolism
